Galactose metabolism - Candidatus Xiphinematobacter sp. Idaho Grape
KEGG pathway xii00052
Organism: Candidatus Xiphinematobacter sp. Idaho Grape (Prokaryotes > Bacteria > Verrucomicrobiota > Xiphinematobacter)
Derived from the reference map by orthology, which does not show that the pathway is active here.
Class: Metabolism > Carbohydrate metabolism

[Reactions]
D-Tagatose 6-phosphate <=> D-Tagatose 1,6-bisphosphate. D-Tagatose 6-phosphate + ATP <=> D-Tagatose 1,6-bisphosphate + ADP (R03236, EC 2.7.1.11). Catalysed by ATP-dependent phosphofructokinase / diphosphate-dependent phosphofructokinase: pfkA1 (AMD24_00137).
alpha-D-Glucose <=> alpha-D-Glucose 6-phosphate. ATP + alpha-D-Glucose <=> ADP + alpha-D-Glucose 6-phosphate (R01786, EC 2.7.1.2). Catalysed by glucokinase: glk (AMD24_00678).
D-Glucose 1-phosphate <=> alpha-D-Glucose 6-phosphate (R00959, EC 5.4.2.2). Catalysed by phosphoglucomutase: pgcA (AMD24_00394).
